MapMan bin: Protein homeostasis > ubiquitin-proteasome system > 26S proteasome > 20S core particle > beta-type components > component beta type-5
Species: Tripterygium wilfordii
Database: MapMan bin assignment (PLAZA 5.0)
Identifier: 19.2.5.1.2.5
Parent bin: Protein homeostasis > ubiquitin-proteasome system > 26S proteasome > 20S core particle > beta-type components

Genes assigned to this bin (2):
- TWI18G0413
- TWI36G0673
